5-phospho-alpha-D-ribose 1-diphosphate biosynthesis in Tunturiibacter empetritectus

Class: Metabolic intermediate biosynthesis. Proteins placed by automatic annotation (unreviewed entries).

Sub-pathway: 5-phospho-alpha-D-ribose 1-diphosphate from D-ribose 5-phosphate (route I)
Step 1 of 1: ribose-phosphate diphosphokinase (EC 2.7.6.1). Genes: prs (HDF08_003804, A0A852VNP7)
  D-ribose 5-phosphate + ATP = 5-phospho-alpha-D-ribose 1-diphosphate + AMP + H(+) [RHEA:15609]
